Organism: Glycine max
Source: MapMan bin assignment (MapMan store resource 533)

ESCRT-mediated sorting (87):
- LOC100820462 (uncharacterized LOC100820462)
- LOC100797771 (vacuolar protein-sorting-associated protein 37 homolog 1)
- LOC100791309 (SH3 domain-containing protein 2)
- LOC102669589 (uncharacterized LOC102669589)
- LOC100816410 (IST1-like protein)
- LOC100780154 (vacuolar protein sorting-associated protein 32 homolog 2)
- LOC100777310 (protein FREE1)
- LOC100815489 (uncharacterized LOC100815489)
- glyma.04g023100
- glyma.07g167800
- LOC100527083 (SNF7 family protein)
- LOC100798165 (protein ELC)
- glyma.06g248400
- LOC100798066 (vacuolar protein sorting-associated protein 25)
- LOC100814037 (vacuolar protein sorting-associated protein 28 homolog 2)
- LOC100805899 (uncharacterized LOC100805899)
- LOC100781929 (vacuolar protein sorting-associated protein 24 homolog 1)
- glyma.15g015000
- LOC100499888 (uncharacterized LOC100499888)
- LOC100775459 (vacuolar protein sorting-associated protein 20 homolog 2)
- LOC100820408 (vacuolar protein sorting-associated protein 20 homolog 2-like)
- LOC100779019 (vacuolar protein-sorting-associated protein 37 homolog 1)
- glyma.14g107700
- LOC100810746 (SH3 domain-containing protein 2)
- LOC100788920 (protein FREE1)
- LOC100803388 (vacuolar protein sorting-associated protein 25)
- LOC100789724 (vacuolar protein sorting-associated protein 32 homolog 2)
- LOC121173172 (uncharacterized LOC121173172)
- LOC100795747 (ESCRT-related protein CHMP1B)
- glyma.15g221000
- LOC100783044 (vacuolar protein sorting-associated protein 36)
- glyma.08g030300
- LOC100818793 (vacuolar protein-sorting-associated protein 37 homolog 1)
- LOC100806599 (protein HOMOLOG OF MAMMALIAN LYST-INTERACTING PROTEIN 5)
- LOC100814824 (IST1 homolog)
- LOC100500366 (vacuolar protein sorting-associated protein 28 homolog 2)
- glyma.03g122800
- glyma.03g080900
- LOC100812818 (uncharacterized LOC100812818)
- LOC100797244 (vacuolar protein sorting-associated protein 24 homolog 1-like)
- LOC100791887 (vacuolar protein sorting-associated protein 2 homolog 1)
- LOC100819241 (vacuolar protein sorting-associated protein 2 homolog 1)
- LOC100777051 (SH3 domain-containing protein 2)
- LOC100799050 (uncharacterized LOC100799050)
- LOC100780989 (vacuolar protein sorting-associated protein 24 homolog 1-like)
- LOC100800901 (vacuolar protein sorting-associated protein IST1)
- LOC106797583 (uncharacterized LOC106797583)
- LOC100792607 (vacuolar protein sorting-associated protein 32 homolog 2)
- LOC100781939 (uncharacterized LOC100781939)
- LOC100783739 (protein HOMOLOG OF MAMMALIAN LYST-INTERACTING PROTEIN 5)
- LOC100810417 (uncharacterized LOC100810417)
- LOC100777179 (vacuolar protein sorting-associated protein 2 homolog 2)
- LOC100791547 (uncharacterized LOC100791547)
- LOC100792384 (ESCRT-related protein CHMP1B)
- LOC100820205 (IST1 homolog)
- LOC102659568 (uncharacterized LOC102659568)
- LOC102662624 (uncharacterized LOC102662624)
- glyma.02g070400
- LOC100526885 (vacuolar protein sorting-associated protein)
- LOC100796620 (uncharacterized LOC100796620)
- LOC100814817 (IST1-like protein)
- LOC100794840 (protein FREE1)
- LOC100810665 (uncharacterized LOC100810665)
- LOC100781799 (vacuolar protein sorting-associated protein 22 homolog 1)
- LOC100790792 (uncharacterized LOC100790792)
- LOC100818353 (uncharacterized LOC100818353)
- glyma.07g127000
- LOC100806836 (protein SUPPRESSOR OF K(+) TRANSPORT GROWTH DEFECT 1)
- LOC100801165 (protein SUPPRESSOR OF K(+) TRANSPORT GROWTH DEFECT 1)
- LOC100306149 (SNF7 family protein)
- LOC100796153 (vacuolar protein sorting-associated protein 22 homolog 1)
- LOC100817500 (vacuolar protein sorting-associated protein 24 homolog 1)
- LOC100781075 (IST1-like protein)
- LOC100778834 (protein ELC-like)
- glyma.04g125200
- LOC100305851 (modifier of rudimentary (Mod(r))-like protein)
- LOC100527825 (uncharacterized LOC100527825)
- LOC100793101 (vacuolar protein sorting-associated protein 2 homolog 2)
- LOC100810464 (vacuolar protein sorting-associated protein 32 homolog 2)
- LOC100775349 (uncharacterized LOC100775349)
- LOC100812444 (uncharacterized LOC100812444)
- LOC100792068 (uncharacterized LOC100792068)
- LOC100791614 (protein SUPPRESSOR OF K(+) TRANSPORT GROWTH DEFECT 1)
- LOC100783004 (BAR and SH3 domain-containing protein)
- glyma.13g108400
- LOC102665874 (uncharacterized LOC102665874)
- LOC100306343 (uncharacterized LOC100306343)

Ubiquitylated cargo adaptation (29):
LOC100792343 LOC100785131 LOC100812784 LOC100802949 LOC100795465 LOC100788146 LOC100806590 LOC100779405 LOC102667454 LOC100777747 LOC100777702 LOC100803803 glyma.11g010100 LOC100806201 LOC100804754 LOC100795713 LOC100777366 LOC100790484 LOC100805762 LOC100802927 glyma.11g108200 LOC100793134 glyma.04g205800 LOC100807282 LOC732580
glyma.14g143000 LOC100800636 LOC100778622 LOC100784925

Recycling (7):
- LOC100786047 (EH domain-containing protein 1)
- LOC100794877 (EH domain-containing protein 2)
- LOC100803757 (EH domain-containing protein 1)
- LOC100804468 (EH domain-containing protein 1)
- LOC100805498 (EH domain-containing protein 1)
- LOC100809091 (EH domain-containing protein 1)
- LOC100816958 (EH domain-containing protein 1)

Clathrin-independent machinery (1):
- LOC547522 (nodulin)

MapMan bin: Vesicle trafficking > endocytic trafficking
Identifier: 22.3
Parent bin: Vesicle trafficking
Child terms with annotated genes: Vesicle trafficking > endocytic trafficking > ESCRT-mediated sorting (87); Vesicle trafficking > endocytic trafficking > ubiquitylated cargo adaptation (29); Vesicle trafficking > endocytic trafficking > endocytic recycling (7); Vesicle trafficking > endocytic trafficking > clathrin-independent machinery (1)
